Protoporphyrin-IX biosynthesis in Aquisalinus flavus

Class: Porphyrin-containing compound metabolism. Proteins placed by automatic annotation (unreviewed entries).

Sub-pathway: 5-aminolevulinate from glycine
Step 1 of 1: 5-aminolevulinate synthase (EC 2.3.1.37). Genes: GCM10011342_10040 (A0A8J2V787)
  succinyl-CoA + glycine + H(+) = 5-aminolevulinate + CO2 + CoA [RHEA:12921]

Sub-pathway: coproporphyrinogen-III from 5-aminolevulinate
Step 1 of 4: porphobilinogen synthase (EC 4.2.1.24). Genes: GCM10011342_10020 (A0A8J2V466)
  2 5-aminolevulinate = porphobilinogen + 2 H2O + H(+) [RHEA:24064]
Step 2 of 4: hydroxymethylbilane synthase (EC 2.5.1.61). Genes: hemC (GCM10011342_25310, A0A8J2Y469)
  4 porphobilinogen + H2O = hydroxymethylbilane + 4 NH4(+) [RHEA:13185]
Step 4 of 4: uroporphyrinogen decarboxylase (EC 4.1.1.37). Genes: hemE (GCM10011342_24440, A0A8J2V7R9)
  uroporphyrinogen III + 4 H(+) = coproporphyrinogen III + 4 CO2 [RHEA:19865]

Sub-pathway: protoporphyrinogen-IX from coproporphyrinogen-III (AdoMet route)
Step 1 of 1: coproporphyrinogen dehydrogenase (EC 1.3.98.3). Genes: hemN (GCM10011342_21520, A0A8J2Y827)
  coproporphyrinogen III + 2 S-adenosyl-L-methionine = protoporphyrinogen IX + 2 5'-deoxyadenosine + 2 L-methionine + 2 CO2 [RHEA:15425]

Sub-pathway: protoporphyrinogen-IX from coproporphyrinogen-III (O2 route)
Step 1 of 1: coproporphyrinogen oxidase (EC 1.3.3.3). Genes: hemF (GCM10011342_05080, A0A8J2V4F7)
  coproporphyrinogen III + O2 + 2 H(+) = protoporphyrinogen IX + 2 CO2 + 2 H2O [RHEA:18257]

Sub-pathway: protoporphyrin-IX from protoporphyrinogen-IX
Step 1 of 1. Genes: GCM10011342_24450 (A0A8J2V5Q3)
  protoporphyrinogen IX + 3 A = protoporphyrin IX + 3 AH2 [RHEA:62000]
